Pathway: Insect hormone biosynthesis - Canis lupus familiaris (dog)
KEGG pathway cfa00981
Organism: Canis lupus familiaris (dog) (Eukaryotes > Animals > Mammals > Carnivora)
The steps and any description are KEGG's general ones. This genome's genes are matched to them by orthology.
Class: Metabolism > Metabolism of terpenoids and polyketides

[Reactions]
- 2-trans,6-trans-Farnesal => Farnesoic acid. 2-trans,6-trans-Farnesal + NAD+ + H2O <=> Farnesoic acid + NADH + H+ (R08146, EC 1.2.1.3). Catalysed by aldehyde dehydrogenase (NAD+): ALDH3A2 (100688308), ALDH1B1 (481620), ALDH16A1 (610267), ALDH2 (610941).
